Organism: Janthinobacterium Marseille, genome GCF_000013625.1 (Betaproteobacteria); 6 of 8 orthologous groups of one pathway present.

- UbiE, Ubiquinone/menaquinone biosynthesis C-methylase UbiE/MenG (COG2226): MMA_RS00945 (WP_011979408.1, 201 aa), MMA_RS05460 (WP_012078907.1, 282 aa), MMA_RS06295 (WP_012079067.1, 256 aa), MMA_RS09670 (WP_012079721.1, 216 aa), MMA_RS12705 (WP_012080302.1, 218 aa), MMA_RS16080 (WP_012080954.1, 244 aa), MMA_RS16300 (WP_012080997.1, 312 aa), MMA_RS18880 (WP_012081480.1, 281 aa)
- BioF, 7-keto-8-aminopelargonate synthetase (COG0156; EC 2.3.1.47): MMA_RS00630 (WP_011979347.1, 394 aa)
  6-carboxyhexanoyl-[ACP] + L-alanine + H(+) = (8S)-8-amino-7-oxononanoate + holo-[ACP] + CO2
- BioA, Adenosylmethionine-8-amino-7-oxononanoate aminotransferase (COG0161; EC 2.6.1.62): MMA_RS00625 (WP_011979346.1, 450 aa), MMA_RS12925 (WP_012080344.1, 439 aa)
  (8S)-8-amino-7-oxononanoate + S-adenosyl-L-methionine = S-adenosyl-4-methylsulfanyl-2-oxobutanoate + (7R,8S)-7,8-diammoniononanoate
- BioD, Dethiobiotin synthetase (COG0132; EC 6.3.3.3): MMA_RS00635 (WP_011979348.1, 236 aa)
  (7R,8S)-7,8-diammoniononanoate + CO2 + ATP = (4R,5S)-dethiobiotin + ADP + phosphate + 3 H(+)
- BioB, Biotin synthase (COG0502; EC 2.8.1.6): MMA_RS00640 (WP_011979349.1, 339 aa)
  (4R,5S)-dethiobiotin + (sulfur carrier)-SH + 2 reduced [2Fe-2S]-[ferredoxin] + 2 S-adenosyl-L-methionine = (sulfur carrier)-H + biotin + 2 5'-deoxyadenosine + 2 L-methionine + 2 oxidized [2Fe-2S]-[ferredoxin]
- BirA2, Biotin-protein ligase (COG0340; EC 6.3.4.15): MMA_RS16775 (WP_041296693.1, 263 aa)
  biotin + L-lysyl-[protein] + ATP = N(6)-biotinyl-L-lysyl-[protein] + AMP + diphosphate + H(+)
Not found in this genome: CypX (COG2124), BioW (COG1424)

Pathway or system: Biotin biosynthesis.
